Organism: Rattus norvegicus (translated from human by orthology)
Evidence: text mining, prediction, high-throughput screens or automatic expansion of pathway diagrams; not curated as such by hand

Text-mined or predicted regulation:
1. Transcription factors without a cited paper, each regulates transcription of [this gene product]: A0A8I5ZMQ8, A6IHU9 [PAZAR, DoRothEA confidence D]; Hes1 [ReMap, DoRothEA confidence D]

Target: Slc17a4
Identifier: A0A0G2JXU5